Pathway: Ubiquinone and other terpenoid-quinone biosynthesis - Rhodococcus koreensis
KEGG pathway rko00130
Organism: Rhodococcus koreensis (Prokaryotes > Bacteria > Actinomycetota > Rhodococcus)
The steps and any description are KEGG's general ones. This genome's genes are matched to them by orthology.
Class: Metabolism > Metabolism of cofactors and vitamins

Ubiquinone (UQ), also called coenzyme Q, and plastoquinone (PQ) are electron carriers in oxidative phosphorylation and photosynthesis, respectively. The quinoid nucleus of ubiquinone is derived from the shikimate pathway; 4-hydroxybenzoate is directly formed from chorismate in bacteria, while it can be formed from either chorismate or tyrosine in yeast. The following biosynthesis of terpenoid moiety involves reactions of prenylation, decarboxylation, and three hydroxylations alternating with three methylations. The order of these reactions are somewhat different between bacteria and yeast. Phylloquinone (vitamin K1), menaquinone (vitamin K2), and tocopherol (vitamin E) are fat-soluble vitamins. Phylloquinone is a compound present in all photosynthetic plants serving as a cofactor for photosystem I-mediated electron transport. Menaquinone is an obligatory component of the electron-transfer pathway in bacteria.

## Menaquinone biosynthesis, chorismate (+ polyprenyl-PP) => menaquinol (module M00116, partly present)
1. Chorismate <=> Isochorismate (R01717, EC 5.4.4.2). Catalysed by isochorismate synthase: JWS14_26490, JWS14_28465.
2. Isochorismate => 2-Succinyl-5-enolpyruvyl-6-hydroxy-3-cyclohexene-1-carboxylate. Isochorismate + 2-Oxoglutarate <=> 2-Succinyl-5-enolpyruvyl-6-hydroxy-3-cyclohexene-1-carboxylate + CO2 (R08165, EC 2.2.1.9). Catalysed by 2-succinyl-5-enolpyruvyl-6-hydroxy-3-cyclohexene-1-carboxylate synthase: JWS14_10210.
3. 2-Succinyl-5-enolpyruvyl-6-hydroxy-3-cyclohexene-1-carboxylate => (1R,6R)-6-Hydroxy-2-succinylcyclohexa-2,4-diene-1-carboxylate. Reaction R08166. No gene is listed for this step.
4. (1R,6R)-6-Hydroxy-2-succinylcyclohexa-2,4-diene-1-carboxylate => 2-Succinylbenzoate. 2-Succinylbenzoate + H2O <=> (1R,6R)-6-Hydroxy-2-succinylcyclohexa-2,4-diene-1-carboxylate (R04031, EC 4.2.1.113). Catalysed by o-succinylbenzoate synthase: JWS14_10230.
5. 2-Succinylbenzoate => 2-Succinylbenzoyl-CoA. ATP + 2-Succinylbenzoate + CoA <=> AMP + Diphosphate + 2-Succinylbenzoyl-CoA (R04030, EC 6.2.1.26). Catalysed by o-succinylbenzoate---CoA ligase: JWS14_10280.
6. 2-Succinylbenzoyl-CoA <=> 1,4-Dihydroxy-2-naphthoyl-CoA. 2-Succinylbenzoyl-CoA <=> 1,4-Dihydroxy-2-naphthoyl-CoA + H2O (R07263, EC 4.1.3.36). Catalysed by naphthoate synthase: JWS14_10240, JWS14_13755, menB (JWS14_14475), JWS14_40285.
7. 1,4-Dihydroxy-2-naphthoyl-CoA => 1,4-Dihydroxy-2-naphthoate. 1,4-Dihydroxy-2-naphthoyl-CoA + H2O <=> 1,4-Dihydroxy-2-naphthoate + CoA (R07262, EC 3.1.2.28). Catalysed by 1,4-dihydroxy-2-naphthoyl-CoA hydrolase: JWS14_37970.
8. 1,4-Dihydroxy-2-naphthoate + all-trans-Polyprenyl diphosphate => Demethylmenaquinol. all-trans-Polyprenyl diphosphate + 1,4-Dihydroxy-2-naphthoate <=> Demethylmenaquinol + Diphosphate + CO2 (R10757, EC 2.5.1.74). Catalysed by 1,4-dihydroxy-2-naphthoate polyprenyltransferase: JWS14_10335.
9. Demethylmenaquinol => Menaquinol. Demethylmenaquinol + S-Adenosyl-L-methionine <=> Menaquinol + S-Adenosyl-L-homocysteine (R09736, EC 2.1.1.163). Catalysed by demethylmenaquinone methyltransferase / 2-methoxy-6-polyprenyl-1,4-benzoquinol methylase: JWS14_10190.

## Further reactions
- 2-Methoxy-6-all-trans-polyprenyl-1,4-benzoquinol => 5-Methoxy-2-methyl-3-(all-trans-polyprenyl)benzene-1,4-diol. S-Adenosyl-L-methionine + 2-Methoxy-6-all-trans-polyprenyl-1,4-benzoquinol <=> S-Adenosyl-L-homocysteine + 5-Methoxy-2-methyl-3-(all-trans-polyprenyl)benzene-1,4-diol (R09737, EC 2.1.1.201). Catalysed by demethylmenaquinone methyltransferase / 2-methoxy-6-polyprenyl-1,4-benzoquinol methylase: JWS14_10190.
- 2-Polyprenyl-6-hydroxyphenol => 2-Polyprenyl-6-methoxyphenol. 2-Polyprenyl-6-hydroxyphenol + S-Adenosyl-L-methionine <=> 2-Polyprenyl-6-methoxyphenol + S-Adenosyl-L-homocysteine (R08769, EC 2.1.1.222). Catalysed by 2-polyprenyl-6-hydroxyphenyl methylase / 3-demethylubiquinone-9 3-methyltransferase: ubiG (JWS14_28040).
- 3-Demethylubiquinol => Ubiquinol. S-Adenosyl-L-methionine + 3-Demethylubiquinol <=> S-Adenosyl-L-homocysteine + Ubiquinol (R12657, EC 2.1.1.64). Catalysed by 2-polyprenyl-6-hydroxyphenyl methylase / 3-demethylubiquinone-9 3-methyltransferase: ubiG.
- Phylloquinone => Phylloquinol. Phylloquinone + NADH + H+ <=> Phylloquinol + NAD+ (R03816, EC 1.6.5.2). Catalysed by NAD(P)H dehydrogenase (quinone): JWS14_24610, JWS14_34525; NAD(P)H dehydrogenase (quinone): JWS14_11180, JWS14_20130, JWS14_41730, JWS14_41760.
- Menaquinone => Menaquinol. Menaquinone + H+ + NADH <=> Menaquinol + NAD+ (R02964, EC 1.6.5.2). Catalysed by NAD(P)H dehydrogenase (quinone): JWS14_24610, JWS14_34525; NAD(P)H dehydrogenase (quinone): JWS14_11180, JWS14_20130, JWS14_41730, JWS14_41760.
- 3-(4-Hydroxyphenyl)pyruvate => Homogentisate. 3-(4-Hydroxyphenyl)pyruvate + Oxygen <=> Homogentisate + CO2 (R02521, EC 1.13.11.27). Catalysed by 4-hydroxyphenylpyruvate dioxygenase: hppD (JWS14_10420), hppD (JWS14_16330), hppD (JWS14_27915).
- 2-Polyprenyl-6-methoxy-1,4-benzoquinone + S-Adenosyl-L-methionine <=> 2-Polyprenyl-3-methyl-6-methoxy-1,4-benzoquinone + S-Adenosyl-L-homocysteine (R08774). Catalysed by demethylmenaquinone methyltransferase / 2-methoxy-6-polyprenyl-1,4-benzoquinol methylase: JWS14_10190.

## Compounds on the reference map, across all species
L-Tyrosine; 4-Hydroxybenzoate; p-Coumaroyl-CoA; Chorismate; Geranyl diphosphate; Geranylgeranyl diphosphate; Ubiquinol; Ubiquinone; trans-Cinnamate; Homogentisate; 4-Coumarate; Menaquinone; Isochorismate; 3-(4-Hydroxyphenyl)pyruvate; Phylloquinone; alpha-Tocopherol; gamma-Tocopherol; 2-Succinylbenzoate; 4-Hydroxybenzoyl-CoA; 2-Succinylbenzoyl-CoA; Phylloquinol; 1,4-Dihydroxy-2-naphthoate; (R)-3-(4-Hydroxyphenyl)lactate; 4-(beta-D-Glucosyloxy)benzoate; all-trans-Nonaprenyl diphosphate; Phytyl diphosphate; 2-Polyprenylphenol; (1R,6R)-6-Hydroxy-2-succinylcyclohexa-2,4-diene-1-carboxylate; Menaquinol; all-trans-Polyprenyl diphosphate; 4-Hydroxy-3-polyprenylbenzoate; Vitamin K1 epoxide; Spirodilactone; Geranylhydroquinone; 2-Phytyl-1,4-naphthoquinone; delta-Tocopherol; beta-Tocopherol; alpha-Tocotrienol; beta-Tocotrienol; gamma-Tocotrienol; delta-Tocotrienol; 1,4-Dihydroxy-2-naphthoyl-CoA; 2-Methyl-6-phytylquinol; 2,3-Dimethyl-5-phytylquinol; 2-Succinyl-5-enolpyruvyl-6-hydroxy-3-cyclohexene-1-carboxylate; Plastoquinol-9; Futalosine; Dehypoxanthine futalosine; Cyclic dehypoxanthine futalosine; 1,4-Dihydroxy-6-naphthoate; Shikonin; 2-Polyprenyl-6-hydroxyphenol; 2-Polyprenyl-6-methoxyphenol; 3,4-Dihydroxy-5-polyprenylbenzoate; 3-Methoxy-4-hydroxy-5-polyprenylbenzoate; 2-Polyprenyl-3-methyl-6-methoxy-1,4-benzoquinone; 2-Polyprenyl-3-methyl-5-hydroxy-6-methoxy-1,4-benzoquinone; 2-Methyl-6-solanyl-1,4-benzoquinol; Geranyl-hydroxybenzoate; 3''-Hydroxy-geranylhydroquinone; Deoxyshikonin; Dihydroechinofuran; Dihydroshikonofuran; Demethylmenaquinol; 2-Methoxy-6-all-trans-polyprenyl-1,4-benzoquinol; 5-Methoxy-2-methyl-3-(all-trans-polyprenyl)benzene-1,4-diol; 2,3-Epoxymenaquinone; 6-Geranylgeranyl-2-methylbenzene-1,4-diol; 6-Geranylgeranyl-2,3-dimethylbenzene-1,4-diol; 3-[(1-Carboxyvinyl)oxy]benzoate; 6-Amino-6-deoxyfutalosine; Demethylphylloquinol; 3-Demethylubiquinol; 2-Carboxy-1,4-naphthoquinone

## Related pathways
- Oxidative phosphorylation; Phenylalanine, tyrosine and tryptophan biosynthesis; Terpenoid backbone biosynthesis
